Virion - Hepatitis viruses - Selaginella moellendorffii
KEGG pathway smo03272
Organism: Selaginella moellendorffii (Eukaryotes > Plants > other Vascular plants > Ferns)
Projected from a reference pathway through KEGG orthologs, so not all of it need apply to this organism.
Class: Genetic Information Processing > Information processing in viruses

Genes
* SELMODRAFT_126802: hypothetical protein [K01278; EC 3.4.14.5]
* SELMODRAFT_162237: hypothetical protein [K01278; EC 3.4.14.5]
* SELMODRAFT_102692: hypothetical protein [K12200]
* SELMODRAFT_151925: hypothetical protein [K12200]
* SELMODRAFT_125104: hypothetical protein [K12197]
* SELMODRAFT_233036: hypothetical protein [K12197]
* SELMODRAFT_84573: hypothetical protein [K12197]
* SELMODRAFT_95658: hypothetical protein [K12197]
* SELMODRAFT_129426: hypothetical protein [K15053]
* SELMODRAFT_158708: hypothetical protein [K15053]
* SELMODRAFT_267596: hypothetical protein [K12196]
* SELMODRAFT_426754: hypothetical protein [K12196]
* SELMODRAFT_129226: hypothetical protein [K12183]
* SELMODRAFT_138144: hypothetical protein [K12183]
